# Chromatin organisation > post-translational histone modification > histone lysine methylation > class-III histone methyltransferase (Trithorax)

Organism: Elaeis guineensis
Source: MapMan bin assignment (PLAZA 5.0)

Genes assigned to this bin (7):
p5.00_sc00001_p0297, p5.00_sc00004_p0092, p5.00_sc00018_p0103, p5.00_sc00054_p0145, p5.00_sc00126_p0022, p5.00_sc00342_p0005, p5.00_sc00591_p0002

Identifier: 12.3.3.4
Parent bin: Chromatin organisation > post-translational histone modification > histone lysine methylation
